MapMan bin: not assigned > no ontology > armadillo/beta-catenin repeat family protein;protein > co-chaperones;protein > folding > chaperones and co-chaperones
Species: Chlamydomonas reinhardtii
Database: MapMan bin assignment (MapMan 3, JGI v5.5)
Parent bin: not assigned > no ontology > armadillo/beta-catenin repeat family protein;protein > co-chaperones;protein > folding
Child terms with annotated genes: not assigned > no ontology > armadillo/beta-catenin repeat family protein;protein > co-chaperones;protein > folding > chaperones and co-chaperones > co-chaperones (1)

not assigned > no ontology > armadillo/beta-catenin repeat family protein;protein > co-chaperones;protein > folding > chaperones and co-chaperones > co-chaperones (1):
- CHLRE_09g397512v5 (uncharacterized protein)
